Organism: Corchorus capsularis

Inferred computationally, by protein orthology, from the curated rice pathway; names of forms and residue numbers follow that pathway's proteins.

Steps, following the curated links (steps without a link are placed after those that make their inputs):

Step 1: UDP-glucose + 2 NAD+ + H2O -->UDP-glucuronate + 2 NADH + 2 H+
Reaction: UDP-Glc + 2 NAD+ + H2O -> UDP-GlcA + 2 H+ + 2 NADH
Takes place in: cytosol
Enzyme or catalyst: Homologues of UGD1, UDP-glucose 6-dehydrogenase activity (EC 1.1.1.22)
Where:
  UDP-Glc = UDP-alpha-D-glucose(2-)
  UDP-GlcA = UDP-alpha-D-glucuronate(3-)
  Homologues of UGD1 = any of CCACVL1_17371, CCACVL1_06503, CCACVL1_28823

Step 2: Transport of UDP-glucuronate from cyt to golgi lumen
Reaction: UDP-GlcA [cytosol] -> UDP-GlcA [Golgi lumen]
Enzyme or catalyst: Homologues of UUAT1 [Golgi membrane], UDP-glucuronate transmembrane transporter activity
Where:
  Homologues of UUAT1 = any of CCACVL1_19955, CCACVL1_09828

Step 3: UDP-D-glucuronate + H+ -->UDP-D-xylose + CO2
Reaction: H+ + UDP-GlcA -> UDP-Xyl + CO2
Takes place in: Golgi lumen
Enzyme or catalyst: CCACVL1_25506, UDP-D-apiose synthase activity
Where:
  UDP-Xyl = UDP-alpha-D-xylose(2-)

Step 4: L-arabinose-->beta-L-arabinose 1-phosphate
Reaction: L-arabinose + ATP -> beta-L-arabinose 1-phosphate + ADP
Takes place in: cytosol
Enzyme or catalyst: CCACVL1_23123, L-arabinokinase activity (EC 2.7.1.46)
Where:
  L-arabinose = L-arabinopyranose
Followed by: step 5

Step 5: beta-L-arabinose 1-phosphate+UTP->UDP-L-arabinose+diphosphate
Reaction: UTP + beta-L-arabinose 1-phosphate + H+ -> PPi + UDP-beta-L-arabinopyranose
Takes place in: cytosol
Enzyme or catalyst: CCACVL1_07192, L-arabinokinase activity (EC 2.7.1.46)

Step 6: UDP-arabinofuranose->UDP-L-arabinose
Reaction: UDP-beta-L-arabinofuranose -> UDP-beta-L-arabinopyranose
Takes place in: cytosol
Enzyme or catalyst: UAM [Golgi membrane], UDP-arabinopyranose mutase activity (EC 5.4.99.30)
Where:
  UAM = complex of CCACVL1_07802, CCACVL1_06716, CCACVL1_06456

Step 7: UDP-L-arabinopyranose->UDP-Xyl
Reaction: UDP-beta-L-arabinopyranose -> UDP-Xyl
Takes place in: Golgi lumen
Enzyme or catalyst: CCACVL1_11516 [Golgi membrane], UDP-arabinose 4-epimerase activity (EC 5.1.3.5)

Step 8: UDP-Xyl->UDP-L-arabinopyranose
Reaction: UDP-Xyl -> UDP-beta-L-arabinopyranose
Takes place in: Golgi lumen

Step 9: UDP-L-arabinose--->UDP-arabinofuranose
Reaction: UDP-beta-L-arabinopyranose -> UDP-beta-L-arabinofuranose
Takes place in: cytosol

Step 10: transport of UDP-AraF from cyt to Golgi
Reaction: UDP-beta-L-arabinofuranose [cytosol] -> UDP-beta-L-arabinofuranose [Golgi lumen]
Enzyme or catalyst: Homologues of UAfT-1 [Golgi membrane], arabinose transmembrane transporter activity
Where:
  Homologues of UAfT-1 = any of CCACVL1_08382, CCACVL1_23316

Participating genes (14): CCACVL1_06456, CCACVL1_06503, CCACVL1_06716, CCACVL1_07192, CCACVL1_07802, CCACVL1_08382, CCACVL1_09828, CCACVL1_11516, CCACVL1_17371, CCACVL1_19955, CCACVL1_23123, CCACVL1_23316, CCACVL1_25506, CCACVL1_28823

Name of the pathway: UDP-L-arabinose biosynthesis and transport
Plant Reactome R-CCP-1119574; GO: UDP-L-arabinose biosynthetic process (GO:0033358)

Part of: Carbohydrate metabolism